Target: Col20a1
Organism: Mus musculus (translated from human by orthology)
Evidence: text mining, prediction, high-throughput screens or automatic expansion of pathway diagrams; not curated as such by hand
Identifier: Q923P0
Protein name: Collagen alpha-1(XX) chain

Text-mined or predicted regulation:
Transcription factors without a cited paper, each regulates transcription of Col20a1: Ctcf, E2f1, Egr1, Esr1, Mitf, Sox2, Stat1, Tfap2c [PAZAR, DoRothEA confidence D]; Kdm5b, Klf9, Nr2f1, Srebf2 [ReMap, DoRothEA confidence D]